Photosynthesis > photophosphorylation > chlororespiration > NADH dehydrogenase-like (NDH) complex > subcomplex A > component NdhK
Triticum turgidum, MapMan bin assignment (PLAZA 5.0)

Identifier: 1.1.8.1.2.4
Parent bin: Photosynthesis > photophosphorylation > chlororespiration > NADH dehydrogenase-like (NDH) complex > subcomplex A

Genes assigned to this bin (1):
- TRITD7Av1G134680
